Glycerophospholipid metabolism in Chitinophaga cymbidii

Class: Membrane lipid metabolism. Proteins placed by automatic annotation (unreviewed entries).

Member: glycerol-3-phosphate dehydrogenase [NAD(P)(+)] (EC 1.1.1.94); glycerol-3-phosphate dehydrogenase (NAD(+)) (EC 1.1.1.8). Genes: gpsA (CCY01nite_15930, A0A512RI06)
  sn-glycerol 3-phosphate + NAD(+) = dihydroxyacetone phosphate + NADH + H(+) [RHEA:11092]
  sn-glycerol 3-phosphate + NADP(+) = dihydroxyacetone phosphate + NADPH + H(+) [RHEA:11096]
